Organism: Eggerthia catenaformis OT 569 = DSM 20559. Proteins placed by automatic annotation (unreviewed entries).

Sub-pathway: chorismate from D-erythrose 4-phosphate and phosphoenolpyruvate
Step 1 of 7: 3-deoxy-7-phosphoheptulonate synthase (EC 2.5.1.54). Genes: HMPREF9943_00876 (M2PMP2)
  D-erythrose 4-phosphate + phosphoenolpyruvate + H2O = 7-phospho-2-dehydro-3-deoxy-D-arabino-heptonate + phosphate [RHEA:14717]
Step 2 of 7: 3-dehydroquinate synthase (EC 4.2.3.4). Genes: aroB (HMPREF9943_00602, M2PN88)
  7-phospho-2-dehydro-3-deoxy-D-arabino-heptonate = 3-dehydroquinate + phosphate [RHEA:21968]
Step 3 of 7: 3-dehydroquinate dehydratase (EC 4.2.1.10). Genes: aroD (HMPREF9943_01274, M2NDP5)
  3-dehydroquinate = 3-dehydroshikimate + H2O [RHEA:21096]
Step 4 of 7: shikimate dehydrogenase (NADP(+)) (EC 1.1.1.25); quinate/shikimate dehydrogenase [NAD(P)(+)] (EC 1.1.1.282); quinate/shikimate dehydrogenase (NAD(+)) (EC 1.1.1.24). Genes: aroE (HMPREF9943_00302, M2Q3S4)
  shikimate + NADP(+) = 3-dehydroshikimate + NADPH + H(+) [RHEA:17737]
  L-quinate + NAD(+) = 3-dehydroquinate + NADH + H(+) [RHEA:22364]
  shikimate + NAD(+) = 3-dehydroshikimate + NADH + H(+) [RHEA:17741]
Step 5 of 7: shikimate kinase (EC 2.7.1.71). Genes: aroK (HMPREF9943_00606, M2NFR8)
  shikimate + ATP = 3-phosphoshikimate + ADP + H(+) [RHEA:13121]
Step 6 of 7: 3-phosphoshikimate 1-carboxyvinyltransferase (EC 2.5.1.19). Genes: aroA (HMPREF9943_00603, M2Q2B3)
  3-phosphoshikimate + phosphoenolpyruvate = 5-O-(1-carboxyvinyl)-3-phosphoshikimate + phosphate [RHEA:21256]
Step 7 of 7: chorismate synthase (EC 4.2.3.5). Genes: aroC (HMPREF9943_00604, M2Q478)
  5-O-(1-carboxyvinyl)-3-phosphoshikimate = chorismate + phosphate [RHEA:21020]

Pathway: chorismate biosynthesis (metabolic intermediate biosynthesis) in Eggerthia catenaformis OT 569 = DSM 20559.
